Menaquinone biosynthesis in Croceibacterium atlanticum 26DY36

Genome GCF_001008165.2 (Alphaproteobacteria); 4 of 12 orthologous groups present.

- MenH, 2-succinyl-6-hydroxy-2,4-cyclohexadiene-1-carboxylate synthase (COG0596; EC 4.2.99.20): WYH_RS01110 (WP_046902358.1, 249 aa), WYH_RS01580 (WP_053833339.1, 239 aa), WYH_RS06185 (WP_046903146.1, 287 aa), WYH_RS07135 (WP_046903297.1, 286 aa), WYH_RS09505 (WP_046903637.1, 227 aa), WYH_RS10485 (WP_046903795.1, 243 aa), WYH_RS12415 (WP_046904080.1, 347 aa), WYH_RS14065 (WP_046904335.1, 234 aa)
  5-enolpyruvoyl-6-hydroxy-2-succinyl-cyclohex-3-ene-1-carboxylate = (1R,6R)-6-hydroxy-2-succinyl-cyclohexa-2,4-diene-1-carboxylate + pyruvate
- MenE/FadK, O-succinylbenzoic acid-CoA ligase (COG0318; EC 6.2.1.26): WYH_RS00820 (WP_046902316.1, 536 aa), WYH_RS03280 (WP_046902702.1, 504 aa), WYH_RS13955 (WP_046904319.1, 575 aa)
  2-succinylbenzoate + ATP + CoA = 2-succinylbenzoyl-CoA + AMP + diphosphate
- FadM, 1,4-dihydroxy-2-naphthoyl-CoA hydrolase (COG0824; EC 3.1.2.28): WYH_RS08455 (WP_280513169.1, 134 aa), WYH_RS10185 (WP_046903745.1, 136 aa), WYH_RS15125 (WP_046904489.1, 155 aa)
  1,4-dihydroxy-2-naphthoyl-CoA + H2O = 1,4-dihydroxy-2-naphthoate + CoA + H(+)
- MtnN, Futalosine hydrolase (COG0775; EC 3.2.2.26): WYH_RS01130 (WP_046902361.1, 477 aa)
  futalosine + H2O = dehypoxanthine futalosine + hypoxanthine
Not found in this genome: MenF (COG1169), MenD (COG1165), MenC (COG1441), MenB (COG0447), MenA (COG1575), MqnA (COG1427), Add (COG1816), MqnD (COG2107)
